D-alanine biosynthesis in Streptococcus equinus ATCC 700338

Class: Amino-acid biosynthesis. Proteins placed by automatic annotation (unreviewed entries).

Sub-pathway: D-alanine from L-alanine
Step 1 of 1: alanine racemase (EC 5.1.1.1). Genes: alr (HMPREF9319_1692, E0PFR9)
  L-alanine = D-alanine [RHEA:20249]
